Pathway: Ether lipid metabolism - Camelus dromedarius (Arabian camel)
KEGG pathway cdk00565
Organism: Camelus dromedarius (Arabian camel) (Eukaryotes > Animals > Mammals > Artiodactyla)
The steps and any description are KEGG's general ones. This genome's genes are matched to them by orthology.
Class: Metabolism > Lipid metabolism

Sulfoglycolipids biosynthesis, ceramide/1-alkyl-2-acylglycerol => sulfatide/seminolipid (module M00067, complete in this genome):
1. N-Acylsphingosine => Galactosylceramide. UDP-alpha-D-galactose + N-Acylsphingosine <=> UDP + Galactosylceramide (R01500, EC 2.4.1.47). Catalysed by ceramide galactosyltransferase: UGT8 (105089918).
2. Galactosylceramide => Sulfatide. 3'-Phosphoadenylyl sulfate + Galactosylceramide <=> Adenosine 3',5'-bisphosphate + Sulfatide (R04017, EC 2.8.2.11). Catalysed by galactosylceramide sulfotransferase: GAL3ST1 (105099440).
3. New starting compound: 1-Alkyl-2-acylglycerol => Galactosyl-1-alkyl-2-acylglycerol. 1-Alkyl-2-acylglycerol + UDP-alpha-D-galactose <=> Galactosyl-1-alkyl-2-acylglycerol + UDP (R10804, EC 2.4.1.47). Catalysed by ceramide galactosyltransferase: UGT8.
4. Galactosyl-1-alkyl-2-acylglycerol => Seminolipid. 3'-Phosphoadenylyl sulfate + Galactosyl-1-alkyl-2-acylglycerol <=> Adenosine 3',5'-bisphosphate + Seminolipid (R10805, EC 2.8.2.11). Catalysed by galactosylceramide sulfotransferase: GAL3ST1.

Further reactions:
* 1-(1-Alkenyl)-sn-glycero-3-phosphocholine => sn-Glycero-3-phosphocholine. 1-(1-Alkenyl)-sn-glycero-3-phosphocholine + H2O <=> Aldehyde + sn-Glycero-3-phosphocholine (R02745, EC 3.3.2.2). Catalysed by alkenylglycerophosphocholine hydrolase: TMEM86A (105095335), TMEM86B (105098739).
* sn-Glycero-3-phosphoethanolamine => 1-(1-Alkenyl)-sn-glycero-3-phosphoethanolamine. 1-(1-Alkenyl)-sn-glycero-3-phosphoethanolamine + H2O <=> Aldehyde + sn-Glycero-3-phosphoethanolamine (R03415, EC 3.3.2.2). Catalysed by alkenylglycerophosphocholine hydrolase: TMEM86A, TMEM86B.
* 1-(1-Alkenyl)-sn-glycero-3-phosphoethanolamine => O-1-Alk-1-enyl-2-acyl-sn-glycero-3-phosphoethanolamine. Acyl-CoA + 1-(1-Alkenyl)-sn-glycero-3-phosphoethanolamine <=> CoA + O-1-Alk-1-enyl-2-acyl-sn-glycero-3-phosphoethanolamine (R04413, EC 2.3.1.121). Catalysed by lysophospholipid acyltransferase: LPCAT4 (105089972).
* O-1-Alk-1-enyl-2-acyl-sn-glycero-3-phosphoethanolamine => 1-(1-Alkenyl)-sn-glycero-3-phosphoethanolamine. O-1-Alk-1-enyl-2-acyl-sn-glycero-3-phosphoethanolamine + H2O <=> 1-(1-Alkenyl)-sn-glycero-3-phosphoethanolamine + Carboxylate (R07379, EC 3.1.1.4). Catalysed by secretory phospholipase A2: PLA2G2A (105088845), PLA2G5 (105088846), PLA2G2D (105088847), PLA2G2C (105088848), PLA2G2F (105088887), PLA2G12A (105089899), 105091384, PLA2G12B (105092473), PLA2G3 (105099428), PLA2G1B (105101999), PLA2G2E (105103971); phospholipase B1, membrane-associated: PLB1 (105098563); cytosolic phospholipase A2: PLA2G4B (105096850), PLA2G4A (105099290), PLA2G4E (105101745), PLA2G4F (105101759), PLA2G4D (105101760); calcium-independent phospholipase A2: PLA2G6 (105091954); HRAS-like suppressor 3: PLAAT3 (105101524).
* 1-(1-Alkenyl)-sn-glycero-3-phosphoethanolamine => 1-(1-Alkenyl)-sn-glycerol. 1-(1-Alkenyl)-sn-glycero-3-phosphoethanolamine + H2O <=> 1-(1-Alkenyl)-sn-glycerol + Ethanolamine phosphate (R07380, EC 3.1.4.-). Catalysed by ectonucleotide pyrophosphatase/phosphodiesterase family member 6: ENPP6 (105084465).
* 1-(1-Alkenyl)-sn-glycero-3-phosphoethanolamine => 1-(1-Alkenyl)-sn-glycero-3-phosphate. 1-(1-Alkenyl)-sn-glycero-3-phosphoethanolamine + H2O <=> 1-(1-Alkenyl)-sn-glycero-3-phosphate + Ethanolamine (R07388, EC 3.1.4.39). Catalysed by ectonucleotide pyrophosphatase/phosphodiesterase family member 2: ENPP2 (105096142); lysophospholipase D: GDPD1 (105097821), GDPD3 (105102768).
* O-1-Alk-1-enyl-2-acyl-sn-glycero-3-phosphoethanolamine <=> 1-Alkenyl-2-acylglycerol. O-1-Alk-1-enyl-2-acyl-sn-glycero-3-phosphoethanolamine + CMP <=> 1-Alkenyl-2-acylglycerol + CDP-ethanolamine (R07384, EC 2.7.8.1). Catalysed by ethanolaminephosphotransferase: SELENOI (105098513); choline/ethanolamine phosphotransferase: CEPT1 (105100462), 116151282, 116151624.
* O-1-Alk-1-enyl-2-acyl-sn-glycero-3-phosphoethanolamine => 2-Acyl-1-(1-alkenyl)-sn-glycero-3-phosphate. O-1-Alk-1-enyl-2-acyl-sn-glycero-3-phosphoethanolamine + H2O <=> 2-Acyl-1-(1-alkenyl)-sn-glycero-3-phosphate + Ethanolamine (R07385, EC 3.1.4.4). Catalysed by phospholipase D1/2: PLD1 (105085948), PLD2 (105101475); phospholipase D3/4: PLD3 (105093341), PLD4 (105104846).
* 1-Alkyl-2-acetyl-sn-glycerol => 2-Acetyl-1-alkyl-sn-glycero-3-phosphocholine. CDP-choline + 1-Alkyl-2-acetyl-sn-glycerol <=> CMP + 2-Acetyl-1-alkyl-sn-glycero-3-phosphocholine (R04321, EC 2.7.8.2). Catalysed by diacylglycerol cholinephosphotransferase: CHPT1 (105097458); choline/ethanolamine phosphotransferase: CEPT1, 116151282, 116151624.
* 2-Acetyl-1-alkyl-sn-glycero-3-phosphocholine => 1-Organyl-2-lyso-sn-glycero-3-phosphocholine. 2-Acetyl-1-alkyl-sn-glycero-3-phosphocholine + H2O <=> 1-Organyl-2-lyso-sn-glycero-3-phosphocholine + Acetate (R04452, EC 3.1.1.47). Catalysed by platelet-activating factor acetylhydrolase: PAFAH2 (105100670), PLA2G7 (105101208); platelet-activating factor acetylhydrolase IB subunit alpha: PAFAH1B1 (105094395); platelet-activating factor acetylhydrolase IB subunit beta/gamma: PAFAH1B2 (105090192), PAFAH1B3 (105090215).
* 1-Organyl-2-lyso-sn-glycero-3-phosphocholine => 2-Acetyl-1-alkyl-sn-glycero-3-phosphocholine. Acetyl-CoA + 1-Organyl-2-lyso-sn-glycero-3-phosphocholine <=> CoA + 2-Acetyl-1-alkyl-sn-glycero-3-phosphocholine (R03437, EC 2.3.1.67). Catalysed by lysophosphatidylcholine acyltransferase / lyso-PAF acetyltransferase: 105085760, LPCAT2 (105097505), LPCAT1 (105102173); lysophospholipid acyltransferase: LPCAT4.
* 1-Organyl-2-lyso-sn-glycero-3-phosphocholine => 1-Radyl-2-acyl-sn-glycero-3-phosphocholine. Acyl-CoA + 1-Organyl-2-lyso-sn-glycero-3-phosphocholine <=> CoA + 1-Radyl-2-acyl-sn-glycero-3-phosphocholine (R03438, EC 2.3.1.23). Catalysed by lysophosphatidylcholine acyltransferase / lyso-PAF acetyltransferase: 105085760, LPCAT2, LPCAT1.
* 1-Radyl-2-acyl-sn-glycero-3-phosphocholine => 1-Organyl-2-lyso-sn-glycero-3-phosphocholine. 1-Radyl-2-acyl-sn-glycero-3-phosphocholine + H2O <=> 1-Organyl-2-lyso-sn-glycero-3-phosphocholine + Carboxylate (R07387, EC 3.1.1.4). Catalysed by secretory phospholipase A2: PLA2G2A, PLA2G5, PLA2G2D, PLA2G2C, PLA2G2F, PLA2G12A, 105091384, PLA2G12B, PLA2G3, PLA2G1B, PLA2G2E; phospholipase B1, membrane-associated: PLB1; cytosolic phospholipase A2: PLA2G4B, PLA2G4A, PLA2G4E, PLA2G4F, PLA2G4D; calcium-independent phospholipase A2: PLA2G6; HRAS-like suppressor 3: PLAAT3.
* 2-Acyl-1-alkyl-sn-glycero-3-phosphate => 1-Alkyl-2-acylglycerol. 2-Acyl-1-alkyl-sn-glycero-3-phosphate + H2O <=> 1-Alkyl-2-acylglycerol + Orthophosphate (R04162, EC 3.1.3.4). Catalysed by phospholipid phosphatase: PLPP1 (105087144), PLPP3 (105092818), PLPP2 (105093401).
* 1-Alkyl-2-acylglycerol => 1-Alkyl-2-acylglycerophosphoethanolamine. CDP-ethanolamine + 1-Alkyl-2-acylglycerol <=> CMP + 1-Alkyl-2-acylglycerophosphoethanolamine (R06364, EC 2.7.8.1). Catalysed by ethanolaminephosphotransferase: SELENOI; choline/ethanolamine phosphotransferase: CEPT1, 116151282, 116151624.
* 1-Alkyl-2-acylglycerophosphoethanolamine => O-1-Alk-1-enyl-2-acyl-sn-glycero-3-phosphoethanolamine. 1-Alkyl-2-acylglycerophosphoethanolamine + 2 Ferrocytochrome b5 + Oxygen + 2 H+ <=> O-1-Alk-1-enyl-2-acyl-sn-glycero-3-phosphoethanolamine + 2 Ferricytochrome b5 + 2 H2O (R04571, EC 1.14.19.77). Catalysed by plasmanylethanolamine desaturase: PEDS1 (105087876).
* 1-Alkyl-2-acylglycerol => 1-Radyl-2-acyl-sn-glycero-3-phosphocholine. 1-Alkyl-2-acylglycerol + CDP-choline <=> 1-Radyl-2-acyl-sn-glycero-3-phosphocholine + CMP (R07389, EC 2.7.8.2). Catalysed by diacylglycerol cholinephosphotransferase: CHPT1; choline/ethanolamine phosphotransferase: CEPT1, 116151282, 116151624.
* Acylglycerone phosphate => O-Alkylglycerone phosphate. Acylglycerone phosphate + Long-chain alcohol <=> O-Alkylglycerone phosphate + Long-chain acid anion (R04311, EC 2.5.1.26). Catalysed by alkyldihydroxyacetonephosphate synthase: AGPS (105098518).

Modules complete in this genome:
* Sulfoglycolipids biosynthesis, ceramide/1-alkyl-2-acylglycerol => sulfatide/seminolipid (M00067)
